Spermidine biosynthesis in Psychromonas ingrahamii 37

Class: Amine and polyamine biosynthesis. Proteins placed by automatic annotation (unreviewed entries).

Sub-pathway: spermidine from putrescine
Step 1 of 1: spermidine synthase (EC 2.5.1.16). Genes: speE (Ping_0906, A1STD3)
  S-adenosyl 3-(methylsulfanyl)propylamine + putrescine = S-methyl-5'-thioadenosine + spermidine + H(+) [RHEA:12721]
